Aminoacyl-tRNA synthetases in Corallococcus coralloides DSM 2259

Genome GCF_000255295.1 (Myxococcota); 23 of 26 orthologous groups present.

- AlaS, Alanyl-tRNA synthetase (COG0013; EC 6.1.1.7): COCOR_RS31530 (WP_014399100.1, 897 aa)
- AsnS, Aspartyl/asparaginyl-tRNA synthetase (COG0017; EC 6.1.1.22): COCOR_RS13220 (WP_014395474.1, 466 aa)
- ArgS, Arginyl-tRNA synthetase (COG0018; EC 6.1.1.19): COCOR_RS15130 (WP_014395851.1, 573 aa)
- AspS, Aspartyl-tRNA synthetase (COG0173; EC 6.1.1.12): COCOR_RS13535 (WP_014395533.1, 605 aa)
- CysS, Cysteinyl-tRNA synthetase (COG0215; EC 6.1.1.16): COCOR_RS27045 (WP_014398204.1, 489 aa)
- GatA, Asp-tRNAAsn/Glu-tRNAGln amidotransferase A subunit or related amidase (COG0154; EC 6.3.5.7): COCOR_RS03560 (WP_014393560.1, 558 aa), COCOR_RS06820 (WP_014394214.1, 487 aa), COCOR_RS14185 (WP_014395663.1, 556 aa), COCOR_RS28685 (WP_014398536.1, 499 aa), COCOR_RS38415 (WP_014400470.1, 602 aa)
- GatB, Asp-tRNAAsn/Glu-tRNAGln amidotransferase B subunit (COG0064): COCOR_RS06825 (WP_014394215.1, 481 aa)
- GatC, Asp-tRNAAsn/Glu-tRNAGln amidotransferase C subunit (COG0721): COCOR_RS06815 (WP_014394213.1, 95 aa)
- GlyS, Glycyl-tRNA synthetase beta subunit (COG0751; EC 6.1.1.14): COCOR_RS24710 (WP_014397752.1, 702 aa)
- GlyQ, Glycyl-tRNA synthetase alpha subunit (COG0752; EC 6.1.1.14): COCOR_RS24715 (WP_014397753.1, 330 aa)
- HisS, Histidyl-tRNA synthetase (COG0124; EC 6.1.1.21): COCOR_RS21390 (WP_237726735.1, 420 aa)
- IleS, Isoleucyl-tRNA synthetase (COG0060; EC 6.1.1.5): COCOR_RS33305 (WP_014399453.1, 1247 aa), COCOR_RS38140 (WP_014400416.1, 964 aa)
- LeuS, Leucyl-tRNA synthetase (COG0495; EC 6.1.1.4): COCOR_RS13225 (WP_014395475.1, 833 aa)
- LysU, Lysyl-tRNA synthetase (class II) (COG1190; EC 6.1.1.6): COCOR_RS13295 (WP_014395489.1, 519 aa)
- MetG, Methionyl-tRNA synthetase (COG0143; EC 6.1.1.10): COCOR_RS26250 (WP_014398049.1, 708 aa)
- PheS, Phenylalanyl-tRNA synthetase alpha subunit (COG0016; EC 6.1.1.20): COCOR_RS22170 (WP_014397246.1, 349 aa)
- PheT, Phenylalanyl-tRNA synthetase beta subunit (COG0072; EC 6.1.1.20): COCOR_RS22165 (WP_014397245.1, 804 aa)
- ProS, Prolyl-tRNA synthetase (COG0442; EC 6.1.1.15): COCOR_RS36175 (WP_014400028.1, 477 aa)
- SerS, Seryl-tRNA synthetase (COG0172; EC 6.1.1.11): COCOR_RS09795 (WP_014394805.1, 426 aa)
- TrpS, Tryptophanyl-tRNA synthetase (COG0180; EC 6.1.1.2): COCOR_RS20660 (WP_014396941.1, 337 aa)
- TyrS, Tyrosyl-tRNA synthetase (COG0162; EC 6.1.1.1): COCOR_RS25360 (WP_014397873.1, 420 aa)
- ThrS, Threonyl-tRNA synthetase (COG0441; EC 6.1.1.3): COCOR_RS22190 (WP_014397250.1, 642 aa), COCOR_RS28520 (WP_014398504.1, 400 aa)
- ValS, Valyl-tRNA synthetase (COG0525; EC 6.1.1.9): COCOR_RS16560 (WP_014396134.1, 1170 aa)
Not found in this genome: GRS1 (COG0423), LysS (COG1384), SepRS (COG2024)
